One subsystem of AGORA2 Dorea formicigenerans ERR1022384, a genome-scale metabolic model of Dorea formicigenerans ERR1022384, version 2.01: 23 reactions and 13 genes.

- chorismate + L-glutamine => 4-amino-4-deoxychorismate + L-glutamate in the cytosol. 4-amino-4-deoxychorismate synthase (EC 2.6.1.85), no gene assigned.
- 4-amino-4-deoxychorismate => 4-Aminobenzoate + proton + Pyruvate in the cytosol. 4-aminobenzoate synthase (EC 4.1.3.38), no gene assigned.
- 2-Amino-4-hydroxy-6-hydroxymethyl-7,8-dihydropteridine + 4-Aminobenzoate => Dihydropteroate + Water in the cytosol. dihydropteroate synthase (EC 2.5.1.15), encoded by ERR1022384.contigs.RAST.CDS.759.
- ATP + Dihydropteroate + L-glutamate => ADP + 7,8-Dihydrofolate + proton + hydrogenphosphate in the cytosol. dihydrofolate synthase (EC 6.3.2.12), encoded by (ERR1022384.contigs.RAST.CDS.2350 or ERR1022384.contigs.RAST.CDS.762) and (ERR1022384.contigs.RAST.CDS.2350 or ERR1022384.contigs.RAST.CDS.762).
- 7,8-Dihydrofolate + Nicotinamide adenine dinucleotide phosphate <=> Folate + Nicotinamide adenine dinucleotide phosphate - reduced in the cytosol. dihydrofolate reductase (EC 1.5.1.3), encoded by ERR1022384.contigs.RAST.CDS.2037.
- 7,8-Dihydrofolate + proton + Nicotinamide adenine dinucleotide phosphate - reduced <=> Nicotinamide adenine dinucleotide phosphate + 5,6,7,8-Tetrahydrofolate in the cytosol. Dihydrofolate Reductase (EC 1.5.1.3), encoded by ERR1022384.contigs.RAST.CDS.2037.
- ATP + L-glutamate + 5,6,7,8-Tetrahydrofolate => ADP + proton + hydrogenphosphate + Tetrahydrofolyl-[Glu](2) in the cytosol. TetrahydrofolateL-glutamate gamma-ligase (ADP-forming) (EC 6.3.2.17), encoded by (ERR1022384.contigs.RAST.CDS.2350 or ERR1022384.contigs.RAST.CDS.762) and (ERR1022384.contigs.RAST.CDS.2350 or ERR1022384.contigs.RAST.CDS.762).
- ATP + Formate + 5,6,7,8-Tetrahydrofolate => 10-Formyltetrahydrofolate + ADP + hydrogenphosphate in the cytosol. Formate-Tetrahydrofolate Ligase (EC 6.3.2.17), encoded by ERR1022384.contigs.RAST.CDS.1841.
- 10-Formyltetrahydrofolate + ATP + 4 L-glutamate => 10-formyltetrahydrofolate-[Glu](5) + ADP + 3 Water + proton + hydrogenphosphate in the cytosol. Folylpolyglutamate Synthetase (10Fthf) (EC 6.3.2.17), encoded by (ERR1022384.contigs.RAST.CDS.762 or ERR1022384.contigs.RAST.CDS.2350) and (ERR1022384.contigs.RAST.CDS.762 or ERR1022384.contigs.RAST.CDS.2350).
- Water + 5,10-Methenyltetrahydrofolate <=> 10-Formyltetrahydrofolate + proton in the cytosol. Methenyltetrahydrofolate Cyclohydrolase (EC 3.5.4.9), encoded by ERR1022384.contigs.RAST.CDS.1841 or (ERR1022384.contigs.RAST.CDS.1391 and ERR1022384.contigs.RAST.CDS.1391).
- 2-Amino-4-hydroxy-6-hydroxymethyl-7,8-dihydropteridine diphosphate + 4-Aminobenzoate => Dihydropteroate + Diphosphate in the cytosol. dihydropteroate synthase (EC 2.5.1.15), encoded by ERR1022384.contigs.RAST.CDS.759.
- 7,8-dihydroneopterin 3-triphosphate(4-) + 3 Water => Dihydroneopterin + 2 proton + 3 hydrogenphosphate in the cytosol. alkaline phosphatase (Dihydroneopterin) (EC 3.1.3.1), encoded by ERR1022384.contigs.RAST.CDS.760.
- Dihydroneopterin => 2-Amino-4-hydroxy-6-hydroxymethyl-7,8-dihydropteridine + glycolaldehyde in the cytosol. dihydroneopterin aldolase (EC 4.1.2.25), encoded by ERR1022384.contigs.RAST.CDS.758.
- 2-Amino-4-hydroxy-6-hydroxymethyl-7,8-dihydropteridine + ATP => 2-Amino-4-hydroxy-6-hydroxymethyl-7,8-dihydropteridine diphosphate + AMP + proton in the cytosol. 2-amino-4-hydroxy-6-hydroxymethyldihydropteridine diphosphokinase (EC 2.7.6.3), encoded by ERR1022384.contigs.RAST.CDS.758.
- meso-2,6-Diaminoheptanedioate + Water + Nicotinamide adenine dinucleotide phosphate <=> proton + L-2-Amino-6-oxopimelate + Nicotinamide adenine dinucleotide phosphate - reduced + Ammonium in the cytosol. Meso-diaminopimelate D-dehydrogenase (EC 1.4.1.16), encoded by ERR1022384.contigs.RAST.CDS.404.
- 5-Formiminotetrahydrofolate + 2 proton <=> 5,10-Methenyltetrahydrofolate + Ammonium in the cytosol. Formiminotetrahydrofolate Cyclodeaminase (Ec 4.3.1.4) (EC 3.2.1.18), encoded by ERR1022384.contigs.RAST.CDS.1390.
- 5,10-Methylenetetrahydrofolate + Nicotinamide adenine dinucleotide phosphate <=> 5,10-Methenyltetrahydrofolate + Nicotinamide adenine dinucleotide phosphate - reduced in the cytosol. Methylenetetrahydrofolate Dehydrogenase (NADP) (EC 1.5.1.5), encoded by ERR1022384.contigs.RAST.CDS.1391 and ERR1022384.contigs.RAST.CDS.1391.
- 5-formyltetrahydrofolate(2-) + ATP => ADP + 5,10-Methenyltetrahydrofolate + hydrogenphosphate in the cytosol. 5-Formethyltetrahydrofolate Cyclo-Ligase (EC 6.3.3.2), encoded by ERR1022384.contigs.RAST.CDS.3029.
- 5-Methyltetrahydrofolate + Nicotinamide adenine dinucleotide phosphate <=> 2 proton + 5,10-Methylenetetrahydrofolate + Nicotinamide adenine dinucleotide phosphate - reduced in the cytosol. methylenetetrahydrofolate reductase NADPH2 (EC 1.5.1.20), encoded by ERR1022384.contigs.RAST.CDS.2913.
- GTP + Water => Formamidopyrimidine nucleoside triphosphate in the cytosol. GTP 7, 8-8, 9-Dihydrolase (EC 3.5.4.16), encoded by ERR1022384.contigs.RAST.CDS.761.
- Formamidopyrimidine nucleoside triphosphate + Water => 2,5-Diaminopyrimidine nucleoside triphosphate + Formate + proton in the cytosol. Formamidopyrimidine Nucleoside Triphosphate 7, 8-8, 9-Dihydrolase (EC 3.5.4.16), encoded by ERR1022384.contigs.RAST.CDS.761.
- 2,5-Diaminopyrimidine nucleoside triphosphate => 2,5-Diamino-6-(5-triphosphoryl-3,4-trihydroxy-2-oxopentyl)- amino-4-oxopyrimidine in the cytosol. GTP 7, 8-8, 9-Dihydrolase (EC 3.5.4.16), encoded by ERR1022384.contigs.RAST.CDS.761.
- 7,8-dihydroneopterin 3-triphosphate(4-) + Water => 2,5-Diamino-6-(5-triphosphoryl-3,4-trihydroxy-2-oxopentyl)- amino-4-oxopyrimidine in the cytosol. 2-Amino-4-Hydroxy-6- (Erythro-1, 2, 3-Trihydroxypropyl) Dihydropteridine Triphosphate 7, 8-8, 9-Dihydrolase (EC 3.5.4.16), encoded by ERR1022384.contigs.RAST.CDS.761.

Subsystem: Folate metabolism